Ubiquinone biosynthesis in Rhizobium grahamii

Class: Cofactor biosynthesis. Proteins placed by automatic annotation (unreviewed entries).

Member: 4-hydroxybenzoate polyprenyltransferase (EC 2.5.1.39). Genes: ubiA (FZ934_01575, A0A5Q0C050)
  all-trans-octaprenyl diphosphate + 4-hydroxybenzoate = 4-hydroxy-3-(all-trans-octaprenyl)benzoate + diphosphate [RHEA:27782]
Member: 2-methoxy-6-polyprenyl-1,4-benzoquinol methylase (EC 2.1.1.201); demethylmenaquinone methyltransferase (EC 2.1.1.163). Genes: ubiE (FZ934_18270, A0A5Q0CEE4)
  a 2-methoxy-6-(all-trans-polyprenyl)benzene-1,4-diol + S-adenosyl-L-methionine = a 5-methoxy-2-methyl-3-(all-trans-polyprenyl)benzene-1,4-diol + S-adenosyl-L-homocysteine + H(+) [RHEA:28286]
  a 2-demethylmenaquinol + S-adenosyl-L-methionine = a menaquinol + S-adenosyl-L-homocysteine + H(+) [RHEA:42640]
Member: 3-demethylubiquinol 3-O-methyltransferase (EC 2.1.1.64); 2-polyprenyl-6-hydroxyphenol methylase (EC 2.1.1.222). Genes: ubiG (FZ934_14680, A0A5Q0CEA6)
  a 3-demethylubiquinol + S-adenosyl-L-methionine = a ubiquinol + S-adenosyl-L-homocysteine + H(+) [RHEA:44380]
  a 3-(all-trans-polyprenyl)benzene-1,2-diol + S-adenosyl-L-methionine = a 2-methoxy-6-(all-trans-polyprenyl)phenol + S-adenosyl-L-homocysteine + H(+) [RHEA:31411]
Other members. Genes: FZ934_06215 (A0A5Q0C2E3), FZ934_15585 (A0A5Q0C6X7), ubiB (FZ934_18265, A0A5Q0C886), ubiU (FZ934_20235, A0A5Q0CF15), ubiV (FZ934_20230, A0A5Q0CFC4)
